Folate biosynthesis - Trifolium pratense (red clover)
KEGG pathway tpra00790
Organism: Trifolium pratense (red clover) (Eukaryotes > Plants > Eudicots > Pea family)
Derived from the reference map by orthology, which does not show that the pathway is active here.
Class: Metabolism > Metabolism of cofactors and vitamins

[Tetrahydrofolate biosynthesis, GTP => THF (module M00126, complete in this genome)]
1. GTP => Formamidopyrimidine nucleoside triphosphate. GTP + H2O <=> Formamidopyrimidine nucleoside triphosphate (R00428, EC 3.5.4.16). Catalysed by GTP cyclohydrolase IA: 123887445, 123889198, 123923892.
2. Formamidopyrimidine nucleoside triphosphate => 2,5-Diaminopyrimidine nucleoside triphosphate. Formamidopyrimidine nucleoside triphosphate + H2O <=> 2,5-Diaminopyrimidine nucleoside triphosphate + Formate (R05046, EC 3.5.4.16). Catalysed by GTP cyclohydrolase IA: 123887445, 123889198, 123923892.
3. 2,5-Diaminopyrimidine nucleoside triphosphate <=> 2,5-Diamino-6-(5'-triphosphoryl-3',4'-trihydroxy-2'-oxopentyl)-amino-4-oxopyrimidine (R05048, EC 3.5.4.16). Catalysed by GTP cyclohydrolase IA: 123887445, 123889198, 123923892.
4. 2,5-Diamino-6-(5'-triphosphoryl-3',4'-trihydroxy-2'-oxopentyl)-amino-4-oxopyrimidine => 7,8-Dihydroneopterin 3'-triphosphate. 7,8-Dihydroneopterin 3'-triphosphate + H2O <=> 2,5-Diamino-6-(5'-triphosphoryl-3',4'-trihydroxy-2'-oxopentyl)-amino-4-oxopyrimidine (R04639, EC 3.5.4.16). Catalysed by GTP cyclohydrolase IA: 123887445, 123889198, 123923892.
5. 7,8-Dihydroneopterin 3'-triphosphate => Dihydroneopterin phosphate. Reaction R04638. No gene is listed for this step.
6. Dihydroneopterin phosphate => 7,8-Dihydroneopterin. Reaction R04621. No gene is listed for this step.
* Alternative to steps 5-6: 7,8-Dihydroneopterin 3'-triphosphate => 7,8-Dihydroneopterin. 7,8-Dihydroneopterin 3'-triphosphate + 3 H2O <=> 7,8-Dihydroneopterin + 3 Orthophosphate (R04620, EC 3.1.3.1). Catalysed by alkaline phosphatase D: 123881666, 123881863.
7. 7,8-Dihydroneopterin => 6-(Hydroxymethyl)-7,8-dihydropterin. 7,8-Dihydroneopterin <=> Glycolaldehyde + 6-(Hydroxymethyl)-7,8-dihydropterin (R03504, EC 4.1.2.25). Catalysed by 7,8-dihydroneopterin aldolase/epimerase/oxygenase: 123890302.
8. 6-(Hydroxymethyl)-7,8-dihydropterin => 6-Hydroxymethyl-7,8-dihydropterin diphosphate. ATP + 6-(Hydroxymethyl)-7,8-dihydropterin <=> AMP + 6-Hydroxymethyl-7,8-dihydropterin diphosphate (R03503, EC 2.7.6.3). Catalysed by 2-amino-4-hydroxy-6-hydroxymethyldihydropteridine diphosphokinase / dihydropteroate synthase: 123906113, 123909635.
9. From the product of step 7: 6-(Hydroxymethyl)-7,8-dihydropterin => Dihydropteroate. 6-(Hydroxymethyl)-7,8-dihydropterin + 4-Aminobenzoate <=> Dihydropteroate + H2O (R03066, EC 2.5.1.15). Catalysed by 2-amino-4-hydroxy-6-hydroxymethyldihydropteridine diphosphokinase / dihydropteroate synthase: 123906113, 123909635.
10. From the product of step 8: 6-Hydroxymethyl-7,8-dihydropterin diphosphate => Dihydropteroate. 6-Hydroxymethyl-7,8-dihydropterin diphosphate + 4-Aminobenzoate <=> Diphosphate + Dihydropteroate (R03067, EC 2.5.1.15). Catalysed by 2-amino-4-hydroxy-6-hydroxymethyldihydropteridine diphosphokinase / dihydropteroate synthase: 123906113, 123909635.
11. Dihydropteroate => Dihydrofolate. ATP + Dihydropteroate + L-Glutamate <=> ADP + Orthophosphate + Dihydrofolate (R02237, EC 6.3.2.12, 6.3.2.17). Catalysed by folylpolyglutamate synthase: 123882193, 123902246, 123918200; dihydrofolate synthase: 123884174.
12. Dihydrofolate <=> Tetrahydrofolate. Tetrahydrofolate + NAD+ <=> Dihydrofolate + NADH + H+ (R00936, EC 1.5.1.3). Catalysed by dihydrofolate reductase / thymidylate synthase: 123899206, 123916149. Alternatively: Tetrahydrofolate + NADP+ <=> Dihydrofolate + NADPH + H+ (R00939, EC 1.5.1.3). Catalysed by dihydrofolate reductase / thymidylate synthase: 123899206, 123916149.

[Molybdenum cofactor biosynthesis, GTP => molybdenum cofactor (module M00880, complete in this genome)]
1. GTP => (8S)-3',8-Cyclo-7,8-dihydroguanosine 5'-triphosphate. GTP + S-Adenosyl-L-methionine + Reduced acceptor <=> (8S)-3',8-Cyclo-7,8-dihydroguanosine 5'-triphosphate + 5'-Deoxyadenosine + L-Methionine + Acceptor (R09394, EC 4.1.99.22). Catalysed by GTP 3',8-cyclase: 123899034.
2. (8S)-3',8-Cyclo-7,8-dihydroguanosine 5'-triphosphate => Precursor Z. (8S)-3',8-Cyclo-7,8-dihydroguanosine 5'-triphosphate + H2O <=> Precursor Z + Diphosphate (R11372, EC 4.6.1.17). Catalysed by cyclic pyranopterin monophosphate synthase: 123913949.
3. Precursor Z => Molybdopterin. Precursor Z + 2 Thiocarboxy-[sulfur-carrier protein] <=> Molybdopterin + 2 Sulfur-carrier protein (R09395, EC 2.8.1.12). Catalysed by molybdopterin synthase catalytic subunit: 123913797.
4. Molybdopterin => Adenylated molybdopterin. ATP + Molybdopterin <=> Diphosphate + Adenylated molybdopterin (R09726, EC 2.7.7.75). Catalysed by gephyrin: 123921426, 123921750.
5. Adenylated molybdopterin => Molybdoenzyme molybdenum cofactor. Adenylated molybdopterin + Molybdate <=> Molybdoenzyme molybdenum cofactor + AMP + H2O (R09735, EC 2.10.1.1). Catalysed by gephyrin: 123921426, 123921750.

[Further reactions]
* GTP => 2,5-Diamino-6-(5-phospho-D-ribosylamino)pyrimidin-4(3H)-one. GTP + 4 H2O <=> Formate + 2,5-Diamino-6-(5-phospho-D-ribosylamino)pyrimidin-4(3H)-one + 2 Orthophosphate (R00425, EC 3.5.4.25). Catalysed by 3,4-dihydroxy 2-butanone 4-phosphate synthase / GTP cyclohydrolase II: 123897761, 123899589, 123908269, 123910587, 123912744.
* 7,8-Dihydroneopterin => 7,8-Dihydroxanthopterin. 7,8-Dihydroneopterin + Oxygen <=> 7,8-Dihydroxanthopterin + Formate + Glycolaldehyde (R11037, EC 1.13.11.81). Catalysed by 7,8-dihydroneopterin aldolase/epimerase/oxygenase: 123890302.
* 7,8-Dihydroneopterin <=> 7,8-Dihydromonapterin (R11073, EC 5.1.99.8). Catalysed by 7,8-dihydroneopterin aldolase/epimerase/oxygenase: 123890302.
* Dihydrofolate <=> Folate. Dihydrofolate + NAD+ <=> Folate + NADH + H+ (R02235, EC 1.5.1.3). Catalysed by dihydrofolate reductase / thymidylate synthase: 123899206, 123916149.
* Folate => Tetrahydrofolate. Tetrahydrofolate + 2 NAD+ <=> Folate + 2 NADH + 2 H+ (R00937, EC 1.5.1.3). Catalysed by dihydrofolate reductase / thymidylate synthase: 123899206, 123916149.
* Tetrahydrofolate <=> THF-L-glutamate. ATP + Tetrahydrofolate + L-Glutamate <=> ADP + Orthophosphate + THF-L-glutamate (R00942, EC 6.3.2.17). Catalysed by folylpolyglutamate synthase: 123882193, 123902246, 123918200.
* Folate => Tetrahydrofolate. Tetrahydrofolate + 2 NADP+ <=> Folate + 2 NADPH + 2 H+ (R00940, EC 1.5.1.3). Catalysed by dihydrofolate reductase / thymidylate synthase: 123899206, 123916149.
* Dihydrofolate <=> Folate. Dihydrofolate + NADP+ <=> Folate + NADPH + H+ (R02236, EC 1.5.1.3). Catalysed by dihydrofolate reductase / thymidylate synthase: 123899206, 123916149.
* 6-Pyruvoyltetrahydropterin => 6-Lactoyl-5,6,7,8-tetrahydropterin. 6-Lactoyl-5,6,7,8-tetrahydropterin + NADP+ <=> 6-Pyruvoyltetrahydropterin + NADPH + H+ (R04285, EC 1.1.1.184). Catalysed by carbonyl reductase 1: 123897153, 123916046, 123917958, 123922229, 123924265.
* 4a-Hydroxytetrahydrobiopterin => Dihydrobiopterin. 4a-Hydroxytetrahydrobiopterin <=> Dihydrobiopterin + H2O (R04734, EC 4.2.1.96). Catalysed by 4a-hydroxytetrahydrobiopterin dehydratase: 123909570, 123922417.
* Sepiapterin => 7,8-Dihydrobiopterin. 7,8-Dihydrobiopterin + NADP+ <=> Sepiapterin + NADPH + H+ (R02975, EC 1.1.1.184). Catalysed by carbonyl reductase 1: 123897153, 123916046, 123917958, 123922229, 123924265.
* Molybdoenzyme molybdenum cofactor => Thio-molybdenum cofactor. Molybdoenzyme molybdenum cofactor + L-Cysteine + Reduced acceptor + H+ <=> Thio-molybdenum cofactor + L-Alanine + H2O + Acceptor (R11583, EC 2.8.1.9). Catalysed by molybdenum cofactor sulfurtransferase: 123921137.
* Chorismate => 4-Amino-4-deoxychorismate. Chorismate + L-Glutamine <=> 4-Amino-4-deoxychorismate + L-Glutamate (R01716, EC 2.6.1.85). Catalysed by para-aminobenzoate synthetase: 123919353.
* 4-Amino-4-deoxychorismate => 4-Aminobenzoate. 4-Amino-4-deoxychorismate <=> 4-Aminobenzoate + Pyruvate (R05553, EC 4.1.3.38). Catalysed by 4-amino-4-deoxychorismate lyase: 123895135, 123902876.
* THF-polyglutamate <=> THF-polyglutamate. ATP + THF-polyglutamate(n) + L-Glutamate <=> ADP + Orthophosphate + THF-polyglutamate(n+1) (R04241, EC 6.3.2.17). Catalysed by folylpolyglutamate synthase: 123882193, 123902246, 123918200.
* THF-polyglutamate => Tetrahydrofolate. THF-polyglutamate + (n-1) H2O <=> Tetrahydrofolate + (n-1) L-Glutamate (R04242, EC 3.4.19.9). Catalysed by gamma-glutamyl hydrolase: 123895025, 123895026.

[Modules complete in this genome]
* Tetrahydrofolate biosynthesis, GTP => THF (M00126)
* Molybdenum cofactor biosynthesis, GTP => molybdenum cofactor (M00880)
